# Pentose and glucuronate interconversions - Mucilaginibacter ginsenosidivorans
KEGG pathway mgin00040
Organism: Mucilaginibacter ginsenosidivorans (Prokaryotes > Bacteria > Bacteroidota > Mucilaginibacter)
The steps and any description are KEGG's general ones. This genome's genes are matched to them by orthology.
Class: Metabolism > Carbohydrate metabolism

## Reactions
* UDP-glucose <=> UDP-glucuronate. UDP-glucose + H2O + 2 NAD+ <=> UDP-glucuronate + 2 NADH + 2 H+ (R00286, EC 1.1.1.22). Catalysed by UDPglucose 6-dehydrogenase: FRZ54_09095.
* beta-D-Glucuronoside => D-Glucuronate. H2O + beta-D-Glucuronoside <=> D-Glucuronate + Alcohol (R01478, EC 3.2.1.31). Catalysed by beta-glucuronidase: FRZ54_04270.
* D-Xylulose <=> D-Xylulose 5-phosphate. ATP + D-Xylulose <=> ADP + D-Xylulose 5-phosphate (R01639, EC 2.7.1.17). Catalysed by xylulokinase: FRZ54_20755.
* D-Glucuronate <=> D-Fructuronate (R01482, EC 5.3.1.12). Catalysed by glucuronate isomerase: uxaC (FRZ54_04495).
* D-Mannonate <=> 2-Dehydro-3-deoxy-D-gluconate. D-Mannonate <=> 2-Dehydro-3-deoxy-D-gluconate + H2O (R05606, EC 4.2.1.8). Catalysed by mannonate dehydratase: uxuA (FRZ54_04500).
* D-Galacturonate <=> D-Tagaturonate (R01983, EC 5.3.1.12). Catalysed by glucuronate isomerase: uxaC.
* D-Altronate => 2-Dehydro-3-deoxy-D-gluconate. D-Altronate <=> 2-Dehydro-3-deoxy-D-gluconate + H2O (R01540, EC 4.2.1.7). Catalysed by altronate hydrolase: FRZ54_12025.
* 3-Dehydro-L-gulonate <=> (4R,5S)-4,5,6-Trihydroxy-2,3-dioxohexanoate. 3-Dehydro-L-gulonate + NAD+ <=> (4R,5S)-4,5,6-Trihydroxy-2,3-dioxohexanoate + NADH + H+ (R02637, EC 1.1.1.130). Catalysed by 3-dehydro-L-gulonate 2-dehydrogenase: FRZ54_22780.
* 3-Dehydro-L-gulonate <=> (4R,5S)-4,5,6-Trihydroxy-2,3-dioxohexanoate. 3-Dehydro-L-gulonate + NADP+ <=> (4R,5S)-4,5,6-Trihydroxy-2,3-dioxohexanoate + NADPH + H+ (R02639, EC 1.1.1.130). Catalysed by 3-dehydro-L-gulonate 2-dehydrogenase: FRZ54_22780.
* L-Xylulose <=> L-Lyxose (R01906, EC 5.3.1.-). Catalysed by L-rhamnose isomerase / sugar isomerase: FRZ54_22685.
* 2-Dehydro-3-deoxy-D-xylonate => 2,5-Dioxopentanoate. 2-Dehydro-3-deoxy-D-xylonate <=> 2,5-Dioxopentanoate + H2O (R09186, EC 4.2.1.141). Catalysed by 2-dehydro-3-deoxy-D-arabinonate dehydratase: FRZ54_15315.
* 2,5-Dioxopentanoate => 2-Oxoglutarate. 2,5-Dioxopentanoate + NADP+ + H2O <=> 2-Oxoglutarate + NADPH + H+ (R00264, EC 1.2.1.26). Catalysed by 2,5-dioxopentanoate dehydrogenase: FRZ54_11705.
* D-Xylose <=> D-Xylulose (R01432, EC 5.3.1.5). Catalysed by xylose isomerase: xylA (FRZ54_20760).
* Xylitol => D-Xylose. Xylitol + Oxygen <=> D-Xylose + Hydrogen peroxide (R07152, EC 1.1.3.41). Catalysed by alditol oxidase: FRZ54_19475.
* 5-Dehydro-4-deoxy-D-glucuronate <=> (4S)-4,6-Dihydroxy-2,5-dioxohexanoate (R04383, EC 5.3.1.17). Catalysed by 4-deoxy-L-threo-5-hexosulose-uronate ketol-isomerase: kduI (FRZ54_17790).
* 4-Deoxy-L-threo-hex-4-enopyranuronate <=> 5-Dehydro-4-deoxy-D-glucuronate (R13196, EC 4.2.99.25). Catalysed by unsaturated pyranuronate lyase: FRZ54_13140.
* D-Ribulose 5-phosphate <=> D-Xylulose 5-phosphate (R01529, EC 5.1.3.1). Catalysed by ribulose-phosphate 3-epimerase: FRZ54_17375.
* D-Ribulose <=> D-Ribulose 5-phosphate. ATP + D-Ribulose <=> ADP + D-Ribulose 5-phosphate (R01526, EC 2.7.1.16). Catalysed by L-ribulokinase: FRZ54_19230.
* L-Arabinose <=> L-Ribulose (R01761, EC 5.3.1.4). Catalysed by L-arabinose isomerase: araA (FRZ54_19220).
* L-Ribulose <=> L-Ribulose 5-phosphate. ATP + L-Ribulose <=> ADP + L-Ribulose 5-phosphate (R02439, EC 2.7.1.16). Catalysed by L-ribulokinase: FRZ54_19230.
* L-Ribulose 5-phosphate <=> D-Xylulose 5-phosphate (R05850, EC 5.1.3.4). Catalysed by L-ribulose-5-phosphate 4-epimerase: FRZ54_19225.
